GMP biosynthesis via salvage pathway in Kushneria phyllosphaerae

Class: Purine metabolism. Proteins placed by automatic annotation (unreviewed entries).

Sub-pathway: GMP from guanine
Step 1 of 1: hypoxanthine phosphoribosyltransferase (EC 2.4.2.8); xanthine phosphoribosyltransferase (EC 2.4.2.22). Genes: gpt (KSP9073_02976, A0A2R8CPY6)
  IMP + diphosphate = hypoxanthine + 5-phospho-alpha-D-ribose 1-diphosphate [RHEA:17973]
  GMP + diphosphate = guanine + 5-phospho-alpha-D-ribose 1-diphosphate [RHEA:25424]
  XMP + diphosphate = xanthine + 5-phospho-alpha-D-ribose 1-diphosphate [RHEA:10800]
